Beta-alanine biosynthesis in Nothocercus nigrocapillus

Class: Amino-acid biosynthesis. Proteins placed by automatic annotation (unreviewed entries).

Member: dihydropyrimidine dehydrogenase (NADP(+)) (EC 1.3.1.2). Genes: Dpyd (NOTNIG_R12672, A0A851SSW9)
  5,6-dihydrouracil + NADP(+) = uracil + NADPH + H(+) [RHEA:18093]
  5,6-dihydrothymine + NADP(+) = thymine + NADPH + H(+) [RHEA:58284]
